A KEGG organism pathway
Organism: Corvus cornix (hooded crow) (Eukaryotes > Animals > Birds > Passeriformes)
Derived from the reference map by orthology, which does not show that the pathway is active here.

## Interactions and regulation (reference wiring, genes placed by orthology)
* SORBS1 binds FLOT2.
* RAPGEF1 binds CBL/CBLB.
* RAPGEF1 activates RHOQ.
* CRKL/CRK activates RHOQ.
* EXOC7 binds RHOQ.
* SOCS1 group (SOCS1, SOCS2, SOCS3, SOCS4) inhibits INSR by dephosphorylation.
* INSR activates SH2B2, CBL/CBLB, SHC2/SHC3/SHC4 and IRS1/IRS4/IRS2 by phosphorylation.
* SH2B2 activates and inhibits CBL/CBLB.
* IRS1/IRS4/IRS2 activates GRB2 and PIK3CA group (PIK3CA, PIK3CB, PIK3CD, PIK3R3, PIK3R1, PIK3R2).
* PIK3CA group activates PRKCZ/PRKCI, PDPK1 and the complex of RPTOR + MTOR via Phosphatidylinositol-3,4,5-trisphosphate.
* PRKCZ/PRKCI acts indirectly on SREBF1.
* SREBF1 indirectly activates ACACA/ACACB, FASN and HK1 group (HK1, HK3, GCK, 104690146 [HK], 104683168 [HK]).
* PDPK1 activates AKT3/AKT1 and RPS6KB1 by phosphorylation.
* PDPK1 activates PRKCZ/PRKCI by phosphorylation.
* AKT3/AKT1 activates PDE3B and the complex of RPTOR + MTOR by phosphorylation.
* AKT3/AKT1 inhibits FOXO1, GSK3B and TSC2 by phosphorylation.
* AKT3/AKT1 acts indirectly on PPP1CA group (PPP1CA, PPP1CC, PPP1CB, PPP1R3D, PPP1R3A, PPP1R3B, PPP1R3C, 104694913 [PPP1R3], 120410615 [PPP1R3]).
* GSK3B inhibits GYS2 by phosphorylation.
* GYS2 activates Starch.
* FOXO1 dissociates from PPARGC1A.
* FOXO1 induces expression of G6PC1/G6PC2/G6PC3, 104692010 [FBP]/104692011 [FBP] and PCK1.
* PPP1CA group inhibits PHKG1 group (PHKG1, CALM1, CALM2, CALML4, PHKA2, PHKB, PHKA1, 104695950 [CALM]) by dephosphorylation.
* PPP1CA group activates GYS2 by dephosphorylation.
* PHKG1 group activates PYGL/PYGB/120412308 [PYG] by phosphorylation.
* PYGL/PYGB/120412308 [PYG] inhibits Starch.
* PDE3B inhibits 3',5'-Cyclic AMP.
* 3',5'-Cyclic AMP activates PRKACB group (PRKACB, PRKAR1B, PRKAR1A, PRKAR2A, PRKAR2B).
* The complex of RPTOR + MTOR activates RPS6KB1 by phosphorylation.
* The complex of RPTOR + MTOR inhibits EIF4EBP1 by phosphorylation.
* EIF4EBP1 inhibits EIF4E2/EIF4E1B/EIF4E.
* RPS6KB1 activates RPS6.
* GRB2 activates SOS2/SOS1.
* SOS2/SOS1 activates HRAS/KRAS/NRAS.
* HRAS/KRAS/NRAS activates BRAF/RAF1.
* BRAF/RAF1 activates MAP2K1/MAP2K2 by phosphorylation.
* MAP2K1/MAP2K2 activates MAPK1 by phosphorylation.
* MAPK1 activates MKNK1/MKNK2 by phosphorylation.
* MKNK1/MKNK2 activates EIF4E2/EIF4E1B/EIF4E by phosphorylation.
* SHC2/SHC3/SHC4 activates GRB2.
* PTPN1 inhibits INSR and IRS1/IRS4/IRS2 by dephosphorylation.
* INPPL1/104691345 [SHIP2] inhibits Phosphatidylinositol-3,4,5-trisphosphate.
* INPP5A inhibits Phosphatidylinositol-3,4,5-trisphosphate.
* PRKAA2 group (PRKAA2, PRKAA1, PRKAB1, PRKAB2, PRKAG2, PRKAG3) inhibits ACACA/ACACB by phosphorylation.
* INS activates INSR.
* MAPK9/MAPK8/MAPK10 inhibits IRS1/IRS4/IRS2 by phosphorylation.
* IKBKB inhibits IRS1/IRS4/IRS2 by phosphorylation.
* PTPRF inhibits INSR and IRS1/IRS4/IRS2 by dephosphorylation.
* PTPRF acts indirectly on SHC2/SHC3/SHC4.
* The complex of TSC2 + TSC1 inhibits RHEB.
* RHEB activates the complex of RPTOR + MTOR.

## Genes
* INS (104687554): insulin [K04526]
* INSR (104696982): insulin receptor [K04527; EC 2.7.10.1]
* IRS1 (109145556): LOW QUALITY PROTEIN: insulin receptor substrate 1 [K16172]
* IRS4 (104694453): LOW QUALITY PROTEIN: insulin receptor substrate 4 [K07187]
* IRS2 (104686328): LOW QUALITY PROTEIN: insulin receptor substrate 2 [K07187]
* PIK3R3 (104695234): phosphatidylinositol 3-kinase regulatory subunit gamma [K02649]
* PIK3R1 (104686712): phosphatidylinositol 3-kinase regulatory subunit alpha isoform X1 [K02649]
* PIK3R2 (104696977): phosphatidylinositol 3-kinase regulatory subunit beta [K02649]
* PIK3CA (104688020): phosphatidylinositol 4,5-bisphosphate 3-kinase catalytic subunit alpha isoform [K00922; EC 2.7.1.153]
* PIK3CB (104693039): phosphatidylinositol 4,5-bisphosphate 3-kinase catalytic subunit beta isoform isoform X1 [K00922; EC 2.7.1.153]
* PIK3CD (104693336): phosphatidylinositol 4,5-bisphosphate 3-kinase catalytic subunit delta isoform [K00922; EC 2.7.1.153]
* PDPK1 (104684909): 3-phosphoinositide-dependent protein kinase 1 isoform X2 [K06276; EC 2.7.11.1]
* AKT3 (104684403): RAC-gamma serine/threonine-protein kinase isoform X2 [K04456; EC 2.7.11.1]
* AKT1 (104687008): RAC-alpha serine/threonine-protein kinase [K04456; EC 2.7.11.1]
* GSK3B (104687192): glycogen synthase kinase-3 beta isoform X1 [K03083; EC 2.7.11.26]
* GYS2 (104696143): glycogen [starch] synthase, liver [K00693; EC 2.4.1.11]
* PPP1CA (104684134): serine/threonine-protein phosphatase PP1-alpha catalytic subunit [K06269; EC 3.1.3.16]
* PPP1CC (104688680): serine/threonine-protein phosphatase PP1-gamma catalytic subunit [K06269; EC 3.1.3.16]
* PPP1CB (104685699): serine/threonine-protein phosphatase PP1-beta catalytic subunit [K06269; EC 3.1.3.16]
* 104694913: protein phosphatase 1 regulatory subunit 3C-B-like [K07189]
* PPP1R3D (104687631): protein phosphatase 1 regulatory subunit 3D [K07189]
* PPP1R3A (104698297): protein phosphatase 1 regulatory subunit 3A [K07189]
* PPP1R3B (104697156): protein phosphatase 1 regulatory subunit 3B [K07189]
* PPP1R3C (104696347): protein phosphatase 1 regulatory subunit 3C [K07189]
* 120410615: LOW QUALITY PROTEIN: protein phosphatase 1 regulatory subunit 3E-like [K07189]
* PHKG1 (104691086): phosphorylase b kinase gamma catalytic chain, skeletal muscle/heart isoform isoform X1 [K00871; EC 2.7.11.19]
* PHKA2 (104686182): phosphorylase b kinase regulatory subunit alpha, liver isoform isoform X3 [K07190]
* PHKB (104687446): phosphorylase b kinase regulatory subunit beta isoform X1 [K07190]
* PHKA1 (104691687): phosphorylase b kinase regulatory subunit alpha, skeletal muscle isoform isoform X1 [K07190]
* CALM1 (104685975): calmodulin-1 [K02183]
* 104695950: calmodulin, striated muscle [K02183]
* CALM2 (104685755): calmodulin-2 [K02183]
* CALML4 (104683871): calmodulin-like protein 4 [K02183]
* PYGL (104695930): glycogen phosphorylase, liver form [K00688; EC 2.4.1.1]
* PYGB (104696668): glycogen phosphorylase, brain form isoform X1 [K00688; EC 2.4.1.1]
* 120412308: LOW QUALITY PROTEIN: glycogen phosphorylase, muscle form-like [K00688; EC 2.4.1.1]
* PDE3B (104687817): cGMP-inhibited 3',5'-cyclic phosphodiesterase B [K13296; EC 3.1.4.17]
* PRKACB (104695299): cAMP-dependent protein kinase catalytic subunit beta isoform X1 [K04345; EC 2.7.11.11]
* PRKAR1B (104684836): cAMP-dependent protein kinase type I-beta regulatory subunit [K04739]
* PRKAR1A (104696002): cAMP-dependent protein kinase type I-alpha regulatory subunit [K04739]
* PRKAR2A (104683497): LOW QUALITY PROTEIN: cAMP-dependent protein kinase type II-alpha regulatory subunit [K04739]
* PRKAR2B (104686865): cAMP-dependent protein kinase type II-beta regulatory subunit [K04739]
* PRKCZ (104693294): protein kinase C zeta type isoform X2 [K18952; EC 2.7.11.13]
* PRKCI (104688046): protein kinase C iota type isoform X3 [K06069; EC 2.7.11.13]
* FLOT2 (104691053): flotillin-2 isoform X4 [K07192]
* SH2B2 (104691112): SH2B adapter protein 2 [K07193]
* SORBS1 (104697148): sorbin and SH3 domain-containing protein 1 isoform X10 [K06086]
* CBL (104692188): E3 ubiquitin-protein ligase CBL [K04707; EC 2.3.2.27]
* CBLB (104687176): E3 ubiquitin-protein ligase CBL-B isoform X1 [K22517; EC 2.3.2.27]
* CRKL (104688581): crk-like protein [K04438]
* CRK (104691074): adapter molecule crk isoform X1 [K04438]
* RAPGEF1 (104688313): rap guanine nucleotide exchange factor 1 isoform X1 [K06277]
* RHOQ (104685693): rho-related GTP-binding protein RhoQ isoform X1 [K07194]
* EXOC7 (104694332): exocyst complex component 7 isoform X1 [K07195]
* SREBF1 (104685021): sterol regulatory element-binding protein 1 [K07197]
* ACACA (104690985): acetyl-CoA carboxylase 1 isoform X1 [K11262; EC 6.4.1.2, 6.3.4.14, 2.1.3.15]
* ACACB (104688808): acetyl-CoA carboxylase 2 [K01946; EC 6.4.1.2, 6.3.4.14, 2.1.3.15]
* FASN (104698180): fatty acid synthase [K00665; EC 2.3.1.85]
* HK1 (104690144): hexokinase-1 [K00844; EC 2.7.1.1]
* 104690146: hexokinase HKDC1 isoform X1 [K00844; EC 2.7.1.1]
* HK3 (104689523): LOW QUALITY PROTEIN: hexokinase-3 [K00844; EC 2.7.1.1]
* 104683168: hexokinase-2 isoform X1 [K00844; EC 2.7.1.1]
* GCK (104683184): hexokinase-4 isoform X1 [K12407; EC 2.7.1.2]
* PRKAA2 (104695510): 5'-AMP-activated protein kinase catalytic subunit alpha-2 isoform X1 [K07198; EC 2.7.11.31]
* PRKAA1 (104686759): 5'-AMP-activated protein kinase catalytic subunit alpha-1 [K07198; EC 2.7.11.31]
* PRKAB1 (104688531): 5'-AMP-activated protein kinase subunit beta-1 [K07199]
* PRKAB2 (104695440): 5'-AMP-activated protein kinase subunit beta-2 isoform X1 [K07199]
* PRKAG2 (104686512): 5'-AMP-activated protein kinase subunit gamma-2 isoform X1 [K07200]
* PRKAG3 (104693965): 5'-AMP-activated protein kinase subunit gamma-3 isoform X1 [K07200]
* FOXO1 (104689938): LOW QUALITY PROTEIN: forkhead box protein O1 [K07201]
* PPARGC1A (104690702): peroxisome proliferator-activated receptor gamma coactivator 1-alpha isoform X2 [K07202]
* G6PC1 (104697772): glucose-6-phosphatase [K01084; EC 3.1.3.9]
* G6PC2 (104693903): glucose-6-phosphatase 2 [K01084; EC 3.1.3.9]
* G6PC3 (120411196): glucose-6-phosphatase 3 [K01084; EC 3.1.3.9]
* 104692010: fructose-1,6-bisphosphatase isozyme 2 isoform X1 [K03841; EC 3.1.3.11]
* 104692011: fructose-1,6-bisphosphatase 1 [K03841; EC 3.1.3.11]
* PCK1 (104687617): phosphoenolpyruvate carboxykinase, cytosolic [GTP] [K01596; EC 4.1.1.32]
* MTOR (104693234): serine/threonine-protein kinase mTOR isoform X2 [K07203; EC 2.7.11.1]
* RPTOR (104698217): LOW QUALITY PROTEIN: regulatory-associated protein of mTOR [K07204]
* RPS6KB1 (104691002): ribosomal protein S6 kinase beta-1 [K04688; EC 2.7.11.1]
* RPS6 (104685276): 40S ribosomal protein S6 [K02991]
* EIF4EBP1 (104694846): eukaryotic translation initiation factor 4E-binding protein 1 isoform X1 [K07205]
* EIF4E2 (104687965): eukaryotic translation initiation factor 4E type 2 isoform X1 [K03259]
* EIF4E1B (104689524): eukaryotic translation initiation factor 4E type 1B isoform X1 [K03259]
* EIF4E (104697282): eukaryotic translation initiation factor 4E [K03259]
* TSC1 (104688322): hamartin isoform X5 [K07206]
* TSC2 (104684745): tuberin isoform X1 [K07207]
* RHEB (104686511): GTP-binding protein Rheb isoform X1 [K07208]
* SHC2 (104697005): SHC-transforming protein 2 isoform X1 [K17447]
* SHC3 (104689719): SHC-transforming protein 3 isoform X1 [K17448]
* SHC4 (104683990): SHC-transforming protein 4 isoform X1 [K17449]
* GRB2 (104694312): LOW QUALITY PROTEIN: growth factor receptor-bound protein 2 [K04364]
* SOS2 (104695922): LOW QUALITY PROTEIN: son of sevenless homolog 2 [K03099]
* SOS1 (104696641): son of sevenless homolog 1 isoform X2 [K03099]
* HRAS (104691739): GTPase HRas [K02833]
* KRAS (104696163): GTPase KRas isoform X1 [K07827]
* NRAS (104692410): GTPase NRas [K07828]
* BRAF (104696191): serine/threonine-protein kinase B-raf isoform X1 [K04365; EC 2.7.11.1]
* RAF1 (104695743): RAF proto-oncogene serine/threonine-protein kinase isoform X1 [K04366; EC 2.7.11.1]
* MAP2K1 (104683880): dual specificity mitogen-activated protein kinase kinase 1 [K04368; EC 2.7.12.2]
* MAP2K2 (104697410): dual specificity mitogen-activated protein kinase kinase 2 [K04369; EC 2.7.12.2]
* MAPK1 (104688782): mitogen-activated protein kinase 1 [K04371; EC 2.7.11.24]
* MKNK1 (104695225): MAP kinase-interacting serine/threonine-protein kinase 1 isoform X1 [K04372; EC 2.7.11.1]
* MKNK2 (104696944): MAP kinase-interacting serine/threonine-protein kinase 2 [K04372; EC 2.7.11.1]
* SOCS1 (104684708): suppressor of cytokine signaling 1 [K04694]
* SOCS2 (104696565): suppressor of cytokine signaling 2 [K04695]
* SOCS3 (120410982): suppressor of cytokine signaling 3 [K04696]
* SOCS4 (104687619): suppressor of cytokine signaling 4 [K04697]
* PTPN1 (104687591): tyrosine-protein phosphatase non-receptor type 1 [K05696; EC 3.1.3.48]
* PTPRF (104695267): receptor-type tyrosine-protein phosphatase F isoform X1 [K05695; EC 3.1.3.48]
* MAPK9 (104689594): mitogen-activated protein kinase 9 isoform X1 [K04440; EC 2.7.11.24]
* MAPK8 (104696634): mitogen-activated protein kinase 8 isoform X1 [K04440; EC 2.7.11.24]
* MAPK10 (104697227): mitogen-activated protein kinase 10 isoform X4 [K04440; EC 2.7.11.24]
* IKBKB (104694916): inhibitor of nuclear factor kappa-B kinase subunit beta [K07209; EC 2.7.11.10]
* INPPL1 (104687164): LOW QUALITY PROTEIN: phosphatidylinositol 3,4,5-trisphosphate 5-phosphatase 2 [K15909; EC 3.1.3.86]
* 104691345: LOW QUALITY PROTEIN: phosphatidylinositol 3,4,5-trisphosphate 5-phosphatase 2-like [K15909; EC 3.1.3.86]
* INPP5A (104694952): inositol polyphosphate-5-phosphatase A isoform X1 [K01106; EC 3.1.3.56]

This pathway is Insulin signaling pathway - Corvus cornix (hooded crow).
KEGG pathway ccw04910
Class: Organismal Systems > Endocrine system

Insulin binding to its receptor results in the tyrosine phosphorylation of insulin receptor substrates (IRS) by the insulin receptor tyrosine kinase (INSR). This allows association of IRSs with the regulatory subunit of phosphoinositide 3-kinase (PI3K). PI3K activates 3-phosphoinositide-dependent protein kinase 1 (PDK1), which activates Akt, a serine kinase. Akt in turn deactivates glycogen synthase kinase 3 (GSK-3), leading to activation of glycogen synthase (GYS) and thus glycogen synthesis. Activation of Akt also results in the translocation of GLUT4 vesicles from their intracellular pool to the plasma membrane, where they allow uptake of glucose into the cell. Akt also leads to mTOR-mediated activation of protein synthesis by eIF4 and p70S6K. The translocation of GLUT4 protein is also elicited through the CAP/Cbl/TC10 pathway, once Cbl is phosphorylated by INSR. Other signal transduction proteins interact with IRS including GRB2. GRB2 is part of the cascade including SOS, RAS, RAF and MEK that leads to activation of mitogen-activated protein kinase (MAPK) and mitogenic responses in the form of gene transcription. SHC is another substrate of INSR. When tyrosine phosphorylated, SHC associates with GRB2 and can thus activate the RAS/MAPK pathway independently of IRS-1.
